MapMan bin: DNA damage response > DNA damage sensing and signalling > DNA damage checkpoint activation
Species: Schrenkiella parvula
Database: MapMan bin assignment (PLAZA 5.0)
Identifier: 14.1.3
Parent bin: DNA damage response > DNA damage sensing and signalling
Child terms with annotated genes: DNA damage response > DNA damage sensing and signalling > DNA damage checkpoint activation > ATR-ATRIP DNA damage sensor complex (2); DNA damage response > DNA damage sensing and signalling > DNA damage checkpoint activation > 9-1-1 DNA damage sensor complex (3); DNA damage response > DNA damage sensing and signalling > DNA damage checkpoint activation > 9-1-1 complex recruiting factor (RAD17) (1); DNA damage response > DNA damage sensing and signalling > DNA damage checkpoint activation > checkpoint activation factor (MEI1) (1)

DNA damage response > DNA damage sensing and signalling > DNA damage checkpoint activation > ATR-ATRIP DNA damage sensor complex (2):
Sp2g10500, Sp4g00080

DNA damage response > DNA damage sensing and signalling > DNA damage checkpoint activation > 9-1-1 DNA damage sensor complex (3):
- Sp1g39080
- Sp3g04310
- Sp7g16350

DNA damage response > DNA damage sensing and signalling > DNA damage checkpoint activation > 9-1-1 complex recruiting factor (RAD17) (1):
Sp2g30560

DNA damage response > DNA damage sensing and signalling > DNA damage checkpoint activation > checkpoint activation factor (MEI1) (1):
Sp5g32500
